Tricarboxylic acid cycle in Nocardioides panaciterrulae

Class: Carbohydrate metabolism. Proteins placed by automatic annotation (unreviewed entries).

Sub-pathway: (S)-malate from fumarate
Step 1 of 1: fumarate hydratase (EC 4.2.1.2). Genes: fumC (BJZ21_003018, A0A7Y9E8M6)
  (S)-malate = fumarate + H2O [RHEA:12460]

Sub-pathway: oxaloacetate from (S)-malate (quinone route)
Step 1 of 1: malate dehydrogenase (quinone) (EC 1.1.5.4). Genes: mqo (BJZ21_001897, A0A7Y9JC19)
  (S)-malate + a quinone = a quinol + oxaloacetate [RHEA:46012]

Sub-pathway: isocitrate from oxaloacetate
Step 1 of 2: citrate synthase (unknown stereospecificity) (EC 2.3.3.16); citrate (Si)-synthase (EC 2.3.3.1). Genes: BJZ21_000828 (A0A7Y9E4D5)
  oxaloacetate + acetyl-CoA + H2O = citrate + CoA + H(+) [RHEA:16845]
Step 2 of 2: aconitate hydratase (EC 4.2.1.3). Genes: BJZ21_001712 (A0A7Y9E5I6)
  citrate = D-threo-isocitrate [RHEA:10336]

Sub-pathway: succinyl-CoA from 2-oxoglutarate (dehydrogenase route)
Step 1 of 1: dihydrolipoyllysine-residue succinyltransferase (EC 2.3.1.61); oxoglutarate dehydrogenase (succinyl-transferring) (EC 1.2.4.2). Genes: BJZ21_001307 (A0A7Y9E4T7)
  N(6)-[(R)-dihydrolipoyl]-L-lysyl-[protein] + succinyl-CoA = N(6)-[(R)-S(8)-succinyldihydrolipoyl]-L-lysyl-[protein] + CoA [RHEA:15213]
  N(6)-[(R)-lipoyl]-L-lysyl-[protein] + 2-oxoglutarate + H(+) = N(6)-[(R)-S(8)-succinyldihydrolipoyl]-L-lysyl-[protein] + CO2 [RHEA:12188]

Sub-pathway: succinate from succinyl-CoA (ligase route)
Step 1 of 1: succinate--CoA ligase (ADP-forming) (EC 6.2.1.5); succinate--CoA ligase (GDP-forming) (EC 6.2.1.4). Genes: sucC (BJZ21_000898, A0A7Y9E491), sucD (BJZ21_000899, A0A7Y9E4P7)
  succinate + ATP + CoA = succinyl-CoA + ADP + phosphate [RHEA:17661]
  GTP + succinate + CoA = succinyl-CoA + GDP + phosphate [RHEA:22120]

Not placed at a step:
Other members. Genes: BJZ21_003443 (A0A7Y9JBU5)
